Photosynthesis > photophosphorylation > cytochrome b6/f complex > assembly > CCS cytochrome f/c6 maturation system (system II) > assembly factor (Ccs5/CcdA)
Brassica napus, MapMan bin assignment (PLAZA 5.0)

Identifier: 1.1.2.9.2.3
Parent bin: Photosynthesis > photophosphorylation > cytochrome b6/f complex > assembly > CCS cytochrome f/c6 maturation system (system II)

Genes assigned to this bin (3):
- A02p10420
- C02p17170
- C03p17200
